A KEGG organism pathway
Organism: Kurthia sp. 11kri321 (Prokaryotes > Bacteria > Bacilli > Kurthia)
Projected from a reference pathway through KEGG orthologs, so not all of it need apply to this organism.

Reaction sequence 1:
Step 1: 5-Phospho-alpha-D-ribose 1-diphosphate + L-Glutamine => 5-Phosphoribosylamine. 5-Phosphoribosylamine + Diphosphate + L-Glutamate <=> L-Glutamine + 5-Phospho-alpha-D-ribose 1-diphosphate + H2O (R01072, EC 2.4.2.14). Catalysed by amidophosphoribosyltransferase: purF (ASO14_396).
Step 2: 5-Phosphoribosylamine => 5'-Phosphoribosylglycinamide. ATP + 5-Phosphoribosylamine + Glycine <=> ADP + Orthophosphate + 5'-Phosphoribosylglycinamide (R04144, EC 6.3.4.13). Catalysed by phosphoribosylamine---glycine ligase: purD (ASO14_400).
Step 3: 5'-Phosphoribosylglycinamide => 5'-Phosphoribosyl-N-formylglycinamide. 10-Formyltetrahydrofolate + 5'-Phosphoribosylglycinamide <=> Tetrahydrofolate + 5'-Phosphoribosyl-N-formylglycinamide (R04325, EC 2.1.2.2). Catalysed by phosphoribosylglycinamide formyltransferase 1: purN (ASO14_398).
Step 4: 5'-Phosphoribosyl-N-formylglycinamide => 2-(Formamido)-N1-(5'-phosphoribosyl)acetamidine. ATP + 5'-Phosphoribosyl-N-formylglycinamide + L-Glutamine + H2O <=> ADP + Orthophosphate + 2-(Formamido)-N1-(5'-phosphoribosyl)acetamidine + L-Glutamate (R04463, EC 6.3.5.3). Catalysed by phosphoribosylformylglycinamidine synthase subunit PurS: purS (ASO14_393); phosphoribosylformylglycinamidine synthase subunit PurQ / glutaminase: purQ (ASO14_394); phosphoribosylformylglycinamidine synthase subunit PurL: purL (ASO14_395).
Step 5: 2-(Formamido)-N1-(5'-phosphoribosyl)acetamidine => Aminoimidazole ribotide. ATP + 2-(Formamido)-N1-(5'-phosphoribosyl)acetamidine <=> ADP + Orthophosphate + Aminoimidazole ribotide (R04208, EC 6.3.3.1). Catalysed by phosphoribosylformylglycinamidine cyclo-ligase: purM (ASO14_397).
Step 6: Aminoimidazole ribotide => 5-Carboxyamino-1-(5-phospho-D-ribosyl)imidazole. ATP + Aminoimidazole ribotide + HCO3- <=> ADP + Orthophosphate + 5-Carboxyamino-1-(5-phospho-D-ribosyl)imidazole (R07404, EC 6.3.4.18). Catalysed by 5-(carboxyamino)imidazole ribonucleotide synthase: purK (ASO14_390).
Step 7: 5-Carboxyamino-1-(5-phospho-D-ribosyl)imidazole <=> 1-(5-Phospho-D-ribosyl)-5-amino-4-imidazolecarboxylate (R07405, EC 5.4.99.18). Catalysed by 5-(carboxyamino)imidazole ribonucleotide mutase: purE (ASO14_389).
Step 8: 1-(5-Phospho-D-ribosyl)-5-amino-4-imidazolecarboxylate <=> 1-(5'-Phosphoribosyl)-5-amino-4-(N-succinocarboxamide)-imidazole. ATP + 1-(5-Phospho-D-ribosyl)-5-amino-4-imidazolecarboxylate + L-Aspartate <=> ADP + Orthophosphate + 1-(5'-Phosphoribosyl)-5-amino-4-(N-succinocarboxamide)-imidazole (R04591, EC 6.3.2.6). Catalysed by phosphoribosylaminoimidazole-succinocarboxamide synthase: ASO14_1911, purC (ASO14_392).
Step 9: 1-(5'-Phosphoribosyl)-5-amino-4-(N-succinocarboxamide)-imidazole <=> 1-(5'-Phosphoribosyl)-5-amino-4-imidazolecarboxamide. 1-(5'-Phosphoribosyl)-5-amino-4-(N-succinocarboxamide)-imidazole <=> Fumarate + 1-(5'-Phosphoribosyl)-5-amino-4-imidazolecarboxamide (R04559, EC 4.3.2.2). Catalysed by adenylosuccinate lyase: purB (ASO14_391).
Step 10: 1-(5'-Phosphoribosyl)-5-amino-4-imidazolecarboxamide => 1-(5'-Phosphoribosyl)-5-formamido-4-imidazolecarboxamide. 10-Formyltetrahydrofolate + 1-(5'-Phosphoribosyl)-5-amino-4-imidazolecarboxamide <=> Tetrahydrofolate + 1-(5'-Phosphoribosyl)-5-formamido-4-imidazolecarboxamide (R04560, EC 2.1.2.3). Catalysed by phosphoribosylaminoimidazolecarboxamide formyltransferase / IMP cyclohydrolase: purH (ASO14_399).
Step 11: 1-(5'-Phosphoribosyl)-5-formamido-4-imidazolecarboxamide <=> IMP. IMP + H2O <=> 1-(5'-Phosphoribosyl)-5-formamido-4-imidazolecarboxamide (R01127, EC 3.5.4.10). Catalysed by phosphoribosylaminoimidazolecarboxamide formyltransferase / IMP cyclohydrolase: purH.

Reaction sequence 2:
Step 1: IMP => Xanthosine 5'-phosphate. IMP + NAD+ + H2O <=> Xanthosine 5'-phosphate + NADH + H+ (R01130, EC 1.1.1.205). Catalysed by IMP dehydrogenase: guaB (ASO14_2886).
Step 2: Xanthosine 5'-phosphate => GMP. ATP + Xanthosine 5'-phosphate + Ammonia <=> AMP + Diphosphate + GMP (R01230, EC 6.3.5.2). Catalysed by GMP synthase (glutamine-hydrolysing): guaA (ASO14_367). Alternatively: ATP + Xanthosine 5'-phosphate + L-Glutamine + H2O <=> AMP + Diphosphate + GMP + L-Glutamate (R01231, EC 6.3.5.2). Catalysed by GMP synthase (glutamine-hydrolysing): guaA.
Step 3: GMP <=> GDP. ATP + GMP <=> ADP + GDP (R00332, EC 2.7.4.8). Catalysed by guanylate kinase: gmk (ASO14_2204).
Step 4: GDP <=> GTP. ATP + GDP <=> ADP + GTP (R00330, EC 2.7.4.6). Catalysed by nucleoside-diphosphate kinase: ndk (ASO14_1982).

Reaction sequence 3:
Step 1: IMP => N6-(1,2-Dicarboxyethyl)-AMP. GTP + IMP + L-Aspartate <=> GDP + Orthophosphate + N6-(1,2-Dicarboxyethyl)-AMP (R01135, EC 6.3.4.4). Catalysed by adenylosuccinate synthase: purA (ASO14_2918).
Step 2: N6-(1,2-Dicarboxyethyl)-AMP => AMP. N6-(1,2-Dicarboxyethyl)-AMP <=> Fumarate + AMP (R01083, EC 4.3.2.2). Catalysed by adenylosuccinate lyase: purB.
Step 3: AMP <=> ADP. ATP + AMP <=> 2 ADP (R00127, EC 2.7.4.3). Catalysed by adenylate kinase: adk (ASO14_58).
Step 4: ADP <=> ATP. ATP + NDP <=> ADP + Nucleoside triphosphate (R00331, EC 2.7.4.6). Catalysed by nucleoside-diphosphate kinase: ndk.

Reaction sequence 4:
Step 1: ADP => dADP. dADP + Thioredoxin disulfide + H2O <=> Thioredoxin + ADP (R02017, EC 1.17.4.1). Catalysed by ribonucleoside-diphosphate reductase alpha chain: ASO14_2666; ribonucleoside-diphosphate reductase beta chain: nrdB (ASO14_2665).
Step 2: dADP <=> dATP. ATP + dADP <=> ADP + dATP (R01137, EC 2.7.4.6). Catalysed by nucleoside-diphosphate kinase: ndk.
Step 3: New starting compound: GDP => dGDP. dGDP + Thioredoxin disulfide + H2O <=> GDP + Thioredoxin (R02019, EC 1.17.4.1). Catalysed by ribonucleoside-diphosphate reductase alpha chain: ASO14_2666; ribonucleoside-diphosphate reductase beta chain: nrdB.
Step 4: dGDP <=> dGTP. ATP + dGDP <=> ADP + dGTP (R01857, EC 2.7.4.6). Catalysed by nucleoside-diphosphate kinase: ndk.
Step 5: New starting compound: CDP => dCDP. dCDP + Thioredoxin disulfide + H2O <=> Thioredoxin + CDP (R02024, EC 1.17.4.1). Catalysed by ribonucleoside-diphosphate reductase alpha chain: ASO14_2666; ribonucleoside-diphosphate reductase beta chain: nrdB.
Step 6: dCDP => dCTP. ATP + dCDP <=> ADP + dCTP (R02326, EC 2.7.4.6). Catalysed by nucleoside-diphosphate kinase: ndk.
Step 7: New starting compound: UDP => dUDP. dUDP + Thioredoxin disulfide + H2O <=> Thioredoxin + UDP (R02018, EC 1.17.4.1). Catalysed by ribonucleoside-diphosphate reductase alpha chain: ASO14_2666; ribonucleoside-diphosphate reductase beta chain: nrdB.
Step 8: dUDP => dUTP. ATP + dUDP <=> ADP + dUTP (R02331, EC 2.7.4.6). Catalysed by nucleoside-diphosphate kinase: ndk.

Reaction sequence 5 (genes listed for only part of it):
Step 1: AMP => IMP. Reaction R00181. No gene is listed for this step.
Step 2: IMP => Inosine. IMP + H2O <=> Inosine + Orthophosphate (R01126, EC 3.1.3.5). Catalysed by 5'-nucleotidase: ASO14_2037.
Step 3: From the substrate of step 1: AMP => Adenosine. AMP + H2O <=> Adenosine + Orthophosphate (R00183, EC 3.1.3.5). Catalysed by 5'-nucleotidase: ASO14_2037.
Step 4: Adenosine => Inosine. Adenosine + H2O <=> Inosine + Ammonia (R01560, EC 3.5.4.4). Catalysed by purine-nucleoside/S-methyl-5'-thioadenosine phosphorylase / adenosine deaminase: ASO14_2972.
Step 5: Inosine <=> Hypoxanthine. Inosine + Orthophosphate <=> Hypoxanthine + alpha-D-Ribose 1-phosphate (R01863, EC 2.4.2.1). Catalysed by purine-nucleoside phosphorylase: deoD (ASO14_1832); purine-nucleoside/S-methyl-5'-thioadenosine phosphorylase / adenosine deaminase: ASO14_2972.
Step 6: Hypoxanthine => Xanthine. Reaction R01768 or R01769. No gene is listed for this step.
Step 7: Xanthine => Urate. Reaction R02103 or R02107. No gene is listed for this step.

Reaction sequence 6 (genes listed for only part of it):
Step 1: GMP => Guanosine. GMP + H2O <=> Guanosine + Orthophosphate (R01227, EC 3.1.3.5). Catalysed by 5'-nucleotidase: ASO14_2037.
Step 2: Guanosine <=> Guanine. Guanosine + Orthophosphate <=> Guanine + alpha-D-Ribose 1-phosphate (R02147, EC 2.4.2.1). Catalysed by purine-nucleoside phosphorylase: deoD; purine-nucleoside/S-methyl-5'-thioadenosine phosphorylase / adenosine deaminase: ASO14_2972.
Step 3: Guanine => Xanthine. Guanine + H2O <=> Xanthine + Ammonia (R01676, EC 3.5.4.3). Catalysed by guanine deaminase: guaD (ASO14_2465).
Step 4: Xanthine => Urate. Reaction R02103 or R02107. No gene is listed for this step.

Further reactions:
D-Ribose 5-phosphate => 5-Phospho-alpha-D-ribose 1-diphosphate. ATP + D-Ribose 5-phosphate <=> AMP + 5-Phospho-alpha-D-ribose 1-diphosphate (R01049, EC 2.7.6.1). Catalysed by ribose-phosphate pyrophosphokinase: prs (ASO14_2840).
1-(5'-Phosphoribosyl)-5-amino-4-imidazolecarboxamide <=> 5-Amino-4-imidazolecarboxyamide. 1-(5'-Phosphoribosyl)-5-amino-4-imidazolecarboxamide + Diphosphate <=> 5-Amino-4-imidazolecarboxyamide + 5-Phospho-alpha-D-ribose 1-diphosphate (R04378, EC 2.4.2.7). Catalysed by adenine phosphoribosyltransferase: apt (ASO14_1039), ASO14_356.
Adenine => Hypoxanthine. Adenine + H2O <=> Hypoxanthine + Ammonia (R01244, EC 3.5.4.2). Catalysed by adenine deaminase: ASO14_401.
Hypoxanthine => IMP. IMP + Diphosphate <=> Hypoxanthine + 5-Phospho-alpha-D-ribose 1-diphosphate (R01132, EC 2.4.2.8). Catalysed by hypoxanthine phosphoribosyltransferase: hpt (ASO14_2828).
Adenine <=> Deoxyadenosine. Deoxyadenosine + Orthophosphate <=> Adenine + 2-Deoxy-D-ribose 1-phosphate (R02557, EC 2.4.2.1). Catalysed by purine-nucleoside phosphorylase: deoD.
Deoxyadenosine => dAMP. ATP + Deoxyadenosine <=> ADP + dAMP (R02089, EC 2.7.1.76). Catalysed by deoxyadenosine/deoxycytidine kinase: ASO14_2878.
dAMP <=> dADP. ATP + dAMP <=> ADP + dADP (R01547, EC 2.7.4.3). Catalysed by adenylate kinase: adk.
dAMP <=> Deoxyadenosine. dAMP + H2O <=> Deoxyadenosine + Orthophosphate (R02088, EC 3.1.3.5). Catalysed by 5'-nucleotidase: ASO14_2037.
Deoxyinosine <=> Hypoxanthine. Deoxyinosine + Orthophosphate <=> Hypoxanthine + 2-Deoxy-D-ribose 1-phosphate (R02748, EC 2.4.2.1). Catalysed by purine-nucleoside phosphorylase: deoD.
AMP <=> Adenine. AMP + Diphosphate <=> Adenine + 5-Phospho-alpha-D-ribose 1-diphosphate (R00190, EC 2.4.2.7). Catalysed by adenine phosphoribosyltransferase: apt, ASO14_356.
Adenosine <=> Adenine. Adenosine + Orthophosphate <=> Adenine + alpha-D-Ribose 1-phosphate (R01561, EC 2.4.2.1). Catalysed by purine-nucleoside phosphorylase: deoD; purine-nucleoside/S-methyl-5'-thioadenosine phosphorylase / adenosine deaminase: ASO14_2972.
Xanthine => Xanthosine 5'-phosphate. Xanthosine 5'-phosphate + Diphosphate <=> Xanthine + 5-Phospho-alpha-D-ribose 1-diphosphate (R02142, EC 2.4.2.22, 2.4.2.8). Catalysed by hypoxanthine phosphoribosyltransferase: hpt; xanthine phosphoribosyltransferase: xpt (ASO14_2731).
Xanthosine 5'-phosphate => Xanthosine. Xanthosine 5'-phosphate + H2O <=> Xanthosine + Orthophosphate (R02719, EC 3.1.3.5). Catalysed by 5'-nucleotidase: ASO14_2037.
Xanthosine <=> Xanthine. Xanthosine + Orthophosphate <=> Xanthine + alpha-D-Ribose 1-phosphate (R02297, EC 2.4.2.1). Catalysed by purine-nucleoside phosphorylase: deoD.
GMP => IMP. IMP + Ammonia + NADP+ <=> GMP + NADPH + H+ (R01134, EC 1.7.1.7). Catalysed by GMP reductase: guaC (ASO14_2982).
Guanine => GMP. GMP + Diphosphate <=> Guanine + 5-Phospho-alpha-D-ribose 1-diphosphate (R01229, EC 2.4.2.22, 2.4.2.8). Catalysed by hypoxanthine phosphoribosyltransferase: hpt; xanthine phosphoribosyltransferase: xpt.
dGTP => dGMP. dGTP + H2O <=> dGMP + Diphosphate (R01855, EC 3.6.1.-). Catalysed by XTP/dITP diphosphohydrolase: rdgB (ASO14_946).
dGMP <=> Deoxyguanosine. dGMP + H2O <=> Deoxyguanosine + Orthophosphate (R01968, EC 3.1.3.5). Catalysed by 5'-nucleotidase: ASO14_2037.
Deoxyguanosine <=> dGMP. ATP + Deoxyguanosine <=> ADP + dGMP (R01967, EC 2.7.1.113). Catalysed by deoxyguanosine kinase: ASO14_2879.
dGMP <=> dGDP. ATP + dGMP <=> ADP + dGDP (R02090, EC 2.7.4.8). Catalysed by guanylate kinase: gmk.
N6-Succino-2-amino-2'-deoxyadenylate => dZMP. N6-Succino-2-amino-2'-deoxyadenylate <=> dZMP + Fumarate (R12851, EC 4.3.2.2). Catalysed by adenylosuccinate lyase: purB.
dZMP => dZDP. dZMP + ATP <=> dZDP + ADP (R12852, EC 2.7.4.8). Catalysed by guanylate kinase: gmk.
dZDP => dZTP. dZDP + ATP <=> dZTP + ADP (R12853, EC 2.7.4.6). Catalysed by nucleoside-diphosphate kinase: ndk.
Deoxyguanosine <=> Guanine. Deoxyguanosine + Orthophosphate <=> Guanine + 2-Deoxy-D-ribose 1-phosphate (R01969, EC 2.4.2.1). Catalysed by purine-nucleoside phosphorylase: deoD.
GTP => Guanosine 3'-diphosphate 5'-triphosphate. ATP + GTP <=> AMP + Guanosine 3'-diphosphate 5'-triphosphate (R00429, EC 2.7.6.5). Catalysed by GTP diphosphokinase / guanosine-3',5'-bis(diphosphate) 3'-diphosphatase: ASO14_1040; GTP pyrophosphokinase: ASO14_2345, ASO14_1330.
Guanosine 3'-diphosphate 5'-triphosphate <=> Guanosine 3',5'-bis(diphosphate). Guanosine 3'-diphosphate 5'-triphosphate + H2O <=> Guanosine 3',5'-bis(diphosphate) + Orthophosphate (R03409, EC 3.6.1.11, 3.6.1.40). Catalysed by exopolyphosphatase / guanosine-5'-triphosphate,3'-diphosphate pyrophosphatase: ASO14_2299.
Guanosine 3',5'-bis(diphosphate) <=> GDP. Guanosine 3',5'-bis(diphosphate) + H2O <=> GDP + Diphosphate (R00336, EC 3.1.7.2). Catalysed by GTP diphosphokinase / guanosine-3',5'-bis(diphosphate) 3'-diphosphatase: ASO14_1040.
ITP => IDP. ITP + H2O <=> IDP + Orthophosphate (R00719, EC 3.6.1.73). Catalysed by inosine/xanthosine triphosphatase: ASO14_839.
IDP <=> ITP. ATP + IDP <=> ADP + ITP (R00722, EC 2.7.4.6). Catalysed by nucleoside-diphosphate kinase: ndk.
ITP => IMP. ITP + H2O <=> IMP + Diphosphate (R00720, EC 3.6.1.66). Catalysed by XTP/dITP diphosphohydrolase: rdgB.
ADP-ribose => D-Ribose 5-phosphate. ADP-ribose + H2O <=> AMP + D-Ribose 5-phosphate (R01054, EC 3.6.1.13, 3.6.1.-). Catalysed by ADP-ribose diphosphatase: ASO14_2027.
alpha-D-Ribose 1-phosphate <=> D-Ribose 5-phosphate (R01057, EC 5.4.2.7). Catalysed by phosphopentomutase: deoB (ASO14_2024).
XTP => Xanthosine 5'-phosphate. XTP + H2O <=> Xanthosine 5'-phosphate + Diphosphate (R02720, EC 3.6.1.66). Catalysed by XTP/dITP diphosphohydrolase: rdgB.
dIDP <=> dITP. ATP + dIDP <=> ADP + dITP (R03530, EC 2.7.4.6). Catalysed by nucleoside-diphosphate kinase: ndk.
dITP => 2'-Deoxyinosine 5'-phosphate. dITP + H2O <=> 2'-Deoxyinosine 5'-phosphate + Diphosphate (R03531, EC 3.6.1.66). Catalysed by XTP/dITP diphosphohydrolase: rdgB.
2',3'-Cyclic AMP => 3'-AMP. 2',3'-Cyclic AMP + H2O <=> 3'-AMP (R03537, EC 3.1.4.16). Catalysed by 2',3'-cyclic-nucleotide 2'-phosphodiesterase: ASO14_2079.
2',3'-Cyclic GMP => Guanosine 3'-phosphate. 2',3'-Cyclic GMP + H2O <=> Guanosine 3'-phosphate (R05135, EC 3.1.4.16). Catalysed by 2',3'-cyclic-nucleotide 2'-phosphodiesterase: ASO14_2079.
Sulfate => Adenylyl sulfate. ATP + Sulfate <=> Diphosphate + Adenylyl sulfate (R00529, EC 2.7.7.4). Catalysed by sulfate adenylyltransferase: sat (ASO14_2314).
Adenylyl sulfate => 3'-Phosphoadenylyl sulfate. ATP + Adenylyl sulfate <=> ADP + 3'-Phosphoadenylyl sulfate (R00509, EC 2.7.1.25). Catalysed by adenylylsulfate kinase: cysC (ASO14_2313).

Name of this pathway: Purine metabolism - Kurthia sp. 11kri321
KEGG pathway kur00230
Class: Metabolism > Nucleotide metabolism

Modules complete in this genome:
De novo purine biosynthesis, PRPP + glutamine => IMP (M00048)
Adenine ribonucleotide biosynthesis, IMP => ADP,ATP (M00049)
Guanine ribonucleotide biosynthesis, IMP => GDP,GTP (M00050)
Deoxyribonucleotide biosynthesis, ADP/GDP/CDP/UDP => dATP/dGTP/dCTP/dUTP (M00053)
PRPP biosynthesis, ribose-5P => PRPP (M00005)
